# Pentose phosphate pathway - Xenorhabdus stockiae
KEGG pathway xsk00030
Organism: Xenorhabdus stockiae (Prokaryotes > Bacteria > Enterobacteria > Xenorhabdus)
The steps and any description are KEGG's general ones. This genome's genes are matched to them by orthology.
Only part of this genome's gene assignments is listed here.
Class: Metabolism > Carbohydrate metabolism

Pentose phosphate pathway, oxidative phase, glucose-6P => ribulose-5P (module M00006, complete in this genome)
1. beta-D-Glucose 6-phosphate => D-Glucono-1,5-lactone 6-phosphate. beta-D-Glucose 6-phosphate + NADP+ <=> D-Glucono-1,5-lactone 6-phosphate + NADPH + H+ (R02736, EC 1.1.1.363, 1.1.1.49). Catalysed by glucose-6-phosphate 1-dehydrogenase: zwf (AB0856_001878). Alternatively: beta-D-Glucose 6-phosphate + NAD+ <=> D-Glucono-1,5-lactone 6-phosphate + NADH + H+ (R10907, EC 1.1.1.363). Catalysed by glucose-6-phosphate 1-dehydrogenase: zwf.
2. D-Glucono-1,5-lactone 6-phosphate => 6-Phospho-D-gluconate. D-Glucono-1,5-lactone 6-phosphate + H2O <=> 6-Phospho-D-gluconate (R02035, EC 3.1.1.31). Catalysed by 6-phosphogluconolactonase: pgl (AB0856_002832).
3. 6-Phospho-D-gluconate => D-Ribulose 5-phosphate. 6-Phospho-D-gluconate + NADP+ <=> D-Ribulose 5-phosphate + CO2 + NADPH + H+ (R01528, EC 1.1.1.44). Catalysed by 6-phosphogluconate dehydrogenase: gndA (AB0856_002753). Alternatively: 6-Phospho-D-gluconate + NAD+ <=> D-Ribulose 5-phosphate + CO2 + NADH + H+ (R10221, EC 1.1.1.343). Catalysed by 6-phosphogluconate dehydrogenase: gndA.

Pentose phosphate pathway, non-oxidative phase, fructose-6P => ribose-5P (module M00007, complete in this genome)
1. D-Fructose 6-phosphate + D-Glyceraldehyde 3-phosphate <=> D-Erythrose 4-phosphate + D-Xylulose 5-phosphate (R01067, EC 2.2.1.1). Catalysed by transketolase: tkt (AB0856_000926).
2. D-Erythrose 4-phosphate + D-Fructose 6-phosphate <=> Sedoheptulose 7-phosphate + D-Glyceraldehyde 3-phosphate. Sedoheptulose 7-phosphate + D-Glyceraldehyde 3-phosphate <=> D-Erythrose 4-phosphate + D-Fructose 6-phosphate (R08575, EC 2.2.1.2). Catalysed by transaldolase: tal (AB0856_000659).
3. Sedoheptulose 7-phosphate + D-Glyceraldehyde 3-phosphate <=> D-Ribose 5-phosphate + D-Xylulose 5-phosphate (R01641, EC 2.2.1.1). Catalysed by transketolase: tkt.
4. D-Xylulose 5-phosphate <=> D-Ribulose 5-phosphate. Reaction R01529.
5. D-Ribulose 5-phosphate <=> D-Ribose 5-phosphate. D-Ribose 5-phosphate <=> D-Ribulose 5-phosphate (R01056, EC 5.3.1.6). Catalysed by ribose 5-phosphate isomerase A: rpiA (AB0856_001005).

Entner-Doudoroff pathway, glucose-6P => glyceraldehyde-3P + pyruvate (module M00008, complete in this genome)
1. beta-D-Glucose 6-phosphate => D-Glucono-1,5-lactone 6-phosphate. Reaction R02736 (zwf), as in step 1 of module M00006.
2. D-Glucono-1,5-lactone 6-phosphate => 6-Phospho-D-gluconate. Reaction R02035 (pgl), as in step 2 of module M00006.
3. 6-Phospho-D-gluconate => 2-Dehydro-3-deoxy-6-phospho-D-gluconate. 6-Phospho-D-gluconate <=> 2-Dehydro-3-deoxy-6-phospho-D-gluconate + H2O (R02036, EC 4.2.1.12). Catalysed by phosphogluconate dehydratase: edd (AB0856_000788).
4. 2-Dehydro-3-deoxy-6-phospho-D-gluconate <=> D-Glyceraldehyde 3-phosphate + Pyruvate (R05605, EC 4.1.2.14). Catalysed by 2-dehydro-3-deoxyphosphogluconate aldolase / (4S)-4-hydroxy-2-oxoglutarate aldolase: AB0856_000787.

Pentose phosphate pathway (Pentose phosphate cycle) (module M00004, partly present)
1. beta-D-Glucose 6-phosphate => D-Glucono-1,5-lactone 6-phosphate. Reaction R02736 (zwf), as in step 1 of module M00006. Alternatively: Reaction R10907 (zwf), as in step 1 of module M00006.
2. D-Glucono-1,5-lactone 6-phosphate => 6-Phospho-D-gluconate. Reaction R02035 (pgl), as in step 2 of module M00006.
3. 6-Phospho-D-gluconate => D-Ribulose 5-phosphate. Reaction R01528 (gndA), as in step 3 of module M00006. Alternatively: Reaction R10221 (gndA), as in step 3 of module M00006.
4. D-Ribulose 5-phosphate <=> D-Xylulose 5-phosphate. Reaction R01529.
5. From the product of step 3: D-Ribulose 5-phosphate <=> D-Ribose 5-phosphate. Reaction R01056 (rpiA), as in step 5 of module M00007.
6. D-Ribose 5-phosphate + D-Xylulose 5-phosphate <=> Sedoheptulose 7-phosphate + D-Glyceraldehyde 3-phosphate. Reaction R01641 (tkt), as in step 3 of module M00007.
7. Sedoheptulose 7-phosphate + D-Glyceraldehyde 3-phosphate <=> D-Erythrose 4-phosphate + D-Fructose 6-phosphate. Reaction R08575 (tal), as in step 2 of module M00007.
8. D-Erythrose 4-phosphate + D-Xylulose 5-phosphate <=> D-Fructose 6-phosphate + D-Glyceraldehyde 3-phosphate. Reaction R01067 (tkt), as in step 1 of module M00007.
9. D-Fructose 6-phosphate <=> alpha-D-Glucose 6-phosphate. alpha-D-Glucose 6-phosphate <=> D-Fructose 6-phosphate (R13199, EC 5.3.1.9). Catalysed by glucose-6-phosphate isomerase: pgi (AB0856_000791).
10. alpha-D-Glucose 6-phosphate <=> beta-D-Glucose 6-phosphate (R02739, EC 5.3.1.9). Catalysed by glucose-6-phosphate isomerase: pgi.

Formaldehyde assimilation, ribulose monophosphate pathway (module M00345, partly present)
1. D-Ribulose 5-phosphate + Formaldehyde <=> D-arabino-Hex-3-ulose 6-phosphate. Reaction R05338.
2. D-arabino-Hex-3-ulose 6-phosphate <=> D-Fructose 6-phosphate. Reaction R05339.
3. D-Fructose 6-phosphate => D-Fructose 1,6-bisphosphate. ATP + D-Fructose 6-phosphate <=> ADP + D-Fructose 1,6-bisphosphate (R00756, EC 2.7.1.11). Catalysed by 6-phosphofructokinase 1: pfkA (AB0856_003879).
4. D-Fructose 1,6-bisphosphate <=> D-Glyceraldehyde 3-phosphate. D-Fructose 1,6-bisphosphate <=> Glycerone phosphate + D-Glyceraldehyde 3-phosphate (R01068, EC 4.1.2.13). Catalysed by fructose-bisphosphate aldolase, class II: fbaA (AB0856_000929); fructose-bisphosphate aldolase, class I: fbaB (AB0856_002516).

Further reactions
D-Ribose 5-phosphate <=> 5-Phospho-alpha-D-ribose 1-diphosphate. ATP + D-Ribose 5-phosphate <=> AMP + 5-Phospho-alpha-D-ribose 1-diphosphate (R01049, EC 2.7.6.1). Catalysed by ribose-phosphate pyrophosphokinase: prs (AB0856_001830).
D-Fructose 1,6-bisphosphate => D-Fructose 6-phosphate. D-Fructose 1,6-bisphosphate + H2O <=> D-Fructose 6-phosphate + Orthophosphate (R00762, EC 3.1.3.11). Catalysed by fructose-1,6-bisphosphatase I: fbp (AB0856_003671).
alpha-D-Glucose 6-phosphate <=> beta-D-Fructose 6-phosphate (R02740, EC 5.3.1.9). Catalysed by glucose-6-phosphate isomerase: pgi.
D-Gluconic acid => 6-Phospho-D-gluconate. ATP + D-Gluconic acid <=> ADP + 6-Phospho-D-gluconate (R01737, EC 2.7.1.12). Catalysed by gluconokinase: gntK (AB0856_003495).
D-Ribose <=> D-Ribose 5-phosphate. ATP + D-Ribose <=> ADP + D-Ribose 5-phosphate (R01051, EC 2.7.1.15). Catalysed by ribokinase: rbsK (AB0856_000058).
alpha-D-Ribose 1-phosphate <=> D-Ribose 5-phosphate (R01057, EC 5.4.2.2, 5.4.2.7). Catalysed by phosphoglucomutase: pgm (AB0856_002881); phosphopentomutase: deoB (AB0856_000620).
2-Deoxy-D-ribose 1-phosphate <=> 2-Deoxy-D-ribose 5-phosphate (R02749, EC 5.4.2.7). Catalysed by phosphopentomutase: deoB.
Deoxyribose <=> 2-Deoxy-D-ribose 5-phosphate. 2-Deoxy-D-ribose 5-phosphate + ADP <=> Deoxyribose + ATP (R02750, EC 2.7.1.15). Catalysed by ribokinase: rbsK.

Modules complete in this genome
PRPP biosynthesis, ribose-5P => PRPP (M00005)
Pentose phosphate pathway, oxidative phase, glucose-6P => ribulose-5P (M00006)
Pentose phosphate pathway, non-oxidative phase, fructose-6P => ribose-5P (M00007)
Entner-Doudoroff pathway, glucose-6P => glyceraldehyde-3P + pyruvate (M00008)
